Organism: Passerina amoena. Proteins placed by automatic annotation (unreviewed entries).

Sub-pathway: AMP from 3',5'-cyclic AMP
Step 1 of 1: 3',5'-cyclic-AMP phosphodiesterase (EC 3.1.4.53). Genes: Pde4d_0 (PASAMO_R08692, A0A852D6T4), Pde8b (PASAMO_R05869, A0A852DKW7), Pde4b_1 (PASAMO_R02249, A0A852DPJ8)
  3',5'-cyclic AMP + H2O = AMP + H(+) [RHEA:25277]

Pathway: 3',5'-cyclic AMP degradation (purine metabolism) in Passerina amoena.
